Organism: Tarenaya hassleriana
Source: MapMan bin assignment (PLAZA 5.0)

Protease (1):
THA.LOC104804990

Protease (2):
THA.LOC104802425, THA.LOC104826230

Stabilizing factor (1):
THA.LOC104803047

Factor (1):
THA.LOC104824268

Photoprotective factor (1):
THA.LOC104799332

Assembly factor (1):
THA.LOC104825532

Assembly factor (1):
THA.LOC104810318

Assembly factor (1):
THA.LOC104802404

Assembly factor (1):
THA.LOC104813791

MapMan bin: Photosynthesis > photophosphorylation > photosystem II > repair and reassembly cycle
Identifier: 1.1.1.4
Parent bin: Photosynthesis > photophosphorylation > photosystem II
Child terms with annotated genes: Photosynthesis > photophosphorylation > photosystem II > repair and reassembly cycle > protease (FtsH1/5) (1); Photosynthesis > photophosphorylation > photosystem II > repair and reassembly cycle > protease (FtsH2/8) (2); Photosynthesis > photophosphorylation > photosystem II > repair and reassembly cycle > stabilizing factor (ELIP) (1); Photosynthesis > photophosphorylation > photosystem II > repair and reassembly cycle > repair factor (PPL1) (1); Photosynthesis > photophosphorylation > photosystem II > repair and reassembly cycle > photoprotective factor (MPH1) (1); Photosynthesis > photophosphorylation > photosystem II > repair and reassembly cycle > assembly factor (HHL1) (1); Photosynthesis > photophosphorylation > photosystem II > repair and reassembly cycle > assembly factor (MET1) (1); Photosynthesis > photophosphorylation > photosystem II > repair and reassembly cycle > assembly factor (CYP38) (1); Photosynthesis > photophosphorylation > photosystem II > repair and reassembly cycle > assembly factor (LQY1) (1)
